Organism: Weissella soli. Proteins placed by automatic annotation (unreviewed entries).

Member: tRNA (guanine(46)-N(7))-methyltransferase (EC 2.1.1.33). Genes: trmB (DFP99_0313, A0A288Q904)
  guanosine(46) in tRNA + S-adenosyl-L-methionine = N(7)-methylguanosine(46) in tRNA + S-adenosyl-L-homocysteine [RHEA:42708]

Pathway: N(7)-methylguanine-tRNA biosynthesis (trna modification) in Weissella soli.
